Pathway: Mitophagy - yeast - Aspergillus puulaauensis
KEGG pathway apuu04139
Organism: Aspergillus puulaauensis (Eukaryotes > Fungi > Ascomycetes > Eurotiomycetes)
Projected from a reference pathway through KEGG orthologs, so not all of it need apply to this organism.
Class: Cellular Processes > Transport and catabolism

Interactions and regulation (reference wiring, genes placed by orthology):
  Key: -> activation, -| inhibition, => induced expression, =| repressed expression, --- binding, -+- dissociation, ..> indirect effect, -/- lost interaction, ... state change.
  Sirolimus (JAN/USAN/INN) is linked to TOR1 (relation type not given)
  TOR1 -> the complex of SMD3 + SIN3
  PKC1 -> APUU_30978S [BCK1] (phosphorylation)
  APUU_30978S [BCK1] -> MKK1 (phosphorylation)
  MKK1 -> MPK1 (phosphorylation)
  APUU_50864A [PBS2] -> HOG1_1/HOG1_2/HOG1_3 (phosphorylation)
  HOG1_1/HOG1_2/HOG1_3 -> CKA1/CKB2 (indirect effect)
  FIS1 -> DNM1
  DNM1 -> ATG11
  the complex of MDM10 + MDM12 + MMM1 -> DNM1

Genes:
  MSS4 (APUU_31175A): phosphatidylinositol-4-phosphate 5-kinase [K00889; EC 2.7.1.68]
  MIP1 (APUU_12128S): DNA-directed DNA polymerase gamma mip1 [K02332; EC 2.7.7.7]
  PKC1 (APUU_12053A): serine/threonine kinase [K02677; EC 2.7.11.13]
  CKA1 (APUU_21733S): casein kinase II subunit alpha [K03097; EC 2.7.11.1]
  CKB2 (APUU_50458S): casein kinase II subunit beta [K03115]
  HOG1_1 (APUU_50768A): MAPK protein hog1 [K04441; EC 2.7.11.24]
  HOG1_2 (APUU_60789S): MAPK protein hog1 [K04441; EC 2.7.11.24]
  HOG1_3 (APUU_70955A): MAPK protein hog1 [K04441; EC 2.7.11.24]
  MPK1 (APUU_41042A): mitogen-activated protein kinase [K04464; EC 2.7.11.24]
  TOR1 (APUU_11027S): phosphatidylinositol kinase-related protein kinase Tor1 [K07203; EC 2.7.11.1]
  ATG1 (APUU_21488A): serine/threonine-protein kinase [K08269; EC 2.7.11.1]
  MKK1 (APUU_60461S): protein kinase C signaling pathway involved MAPKK protein [K08294; EC 2.7.12.2]
  ATG11 (APUU_30674A): oligomeric, coiled-coil, peripheral membrane protein [K08330]
  ATG8 (APUU_41229A): ubiquitin-like protein atg8 [K08341]
  SMD3 (APUU_21041S): small nuclear ribonucleoprotein D3 [K11088]
  APUU_50864A: uncharacterized protein [K11227; EC 2.7.12.2]
  APUU_30978S: uncharacterized protein [K11229; EC 2.7.11.25]
  SIN3 (APUU_21659A): paired amphipathic helix protein Sin3a [K11644]
  APUU_41302S: uncharacterized protein [K11841; EC 3.4.19.12]
  DNM1 (APUU_21837S): dynamin-like GTPase protein [K17065; EC 3.6.5.5]
  MMM1 (APUU_10706A): maintenance of mitochondrial morphology protein 1 [K17764]
  MDM12 (APUU_50996A): mitochondrial distribution and morphology protein 12 [K17765]
  MDM10 (APUU_12218A): mitochondrial distribution and morphology protein 10 [K17774]
  APUU_30612S: uncharacterized protein [K17800]
  FIS1 (APUU_51267A): mitochondrial fission 1 protein [K17969]
  APUU_50887S: uncharacterized protein [K19708; EC 3.1.3.16, 3.1.3.43]
  APUU_80096S: uncharacterized protein [K19717]
